Organism: Fervidicoccus fontis Kam940, genome GCF_000258425.1 (Crenarchaeota); 2 of 11 orthologous groups of one pathway present.

- IlvA, Threonine deaminase (COG1171; EC 4.3.1.19): FFONT_RS03845 (WP_148683627.1, 410 aa)
  L-threonine = 2-oxobutanoate + NH4(+)
- AspB, Alanine aminotransferase (COG0436; EC 2.6.1.2): FFONT_RS04390 (WP_014558024.1, 398 aa)
  L-alanine + 2-oxoglutarate = pyruvate + L-glutamate
Not found in this genome: IlvB (COG0028), IlvH (COG0440), IlvC (COG0059), IlvD (COG0129), LeuA (COG0119), LeuC (COG0065), LeuD (COG0066), IlvE (COG0115), TyrB (COG1448)

Pathway or system: Isoleucine, leucine, valine biosynthesis.
